Lipoprotein biosynthesis (signal peptide cleavage) in Gardnerella greenwoodii

Class: Protein modification. Proteins placed by automatic annotation (unreviewed entries).

Other members. Genes: lspA (CJ216_00515, A0A2N6RWZ0)
